Pathway: Glycolysis / Gluconeogenesis - Bos indicus (zebu cattle)
KEGG pathway biu00010
Organism: Bos indicus (zebu cattle) (Eukaryotes > Animals > Mammals > Artiodactyla)
Genes are placed on KEGG's reference pathway by orthology. The organism may not use every step.
Class: Metabolism > Carbohydrate metabolism

Glycolysis is the process of converting glucose into pyruvate and generating small amounts of ATP (energy) and NADH (reducing power). It is a central pathway that produces important precursor metabolites: six-carbon compounds of glucose-6P and fructose-6P and three-carbon compounds of glycerone-P, glyceraldehyde-3P, glycerate-3P, phosphoenolpyruvate, and pyruvate. Acetyl-CoA, another important precursor metabolite, is produced by oxidative decarboxylation of pyruvate. When the enzyme genes of this pathway are examined in completely sequenced genomes, the reaction steps of three-carbon compounds from glycerone-P to pyruvate form a conserved core module, which is found in almost all organisms and which sometimes contains operon structures in bacterial genomes. Gluconeogenesis is a synthesis pathway of glucose from noncarbohydrate precursors. It is essentially a reversal of glycolysis with minor variations of alternative paths.

[Glycolysis (Embden-Meyerhof pathway), glucose => pyruvate (module M00001, complete in this genome)]
Step 1: alpha-D-Glucose => alpha-D-Glucose 6-phosphate. ATP + alpha-D-Glucose <=> ADP + alpha-D-Glucose 6-phosphate (R01786, EC 2.7.1.1, 2.7.1.2). Catalysed by hexokinase: HKDC1 (109553626), HK1 (109553833), HK3 (109561886), 109565473, HK2 (109565895); glucokinase: GCK (109557544). Alternatively: alpha-D-Glucose + ADP <=> alpha-D-Glucose 6-phosphate + AMP (R09085, EC 2.7.1.147). Catalysed by ADP-dependent glucokinase: ADPGK (109564750).
Step 2: alpha-D-Glucose 6-phosphate <=> D-Fructose 6-phosphate (R13199, EC 5.3.1.9). Catalysed by glucose-6-phosphate isomerase: GPI (109572099).
Step 3: D-Fructose 6-phosphate => D-Fructose 1,6-bisphosphate. ATP + D-Fructose 6-phosphate <=> ADP + D-Fructose 1,6-bisphosphate (R00756, EC 2.7.1.11). Catalysed by 6-phosphofructokinase 1: PFKM (109559166), PFKL (109561060), PFKP (109568096).
Step 4: D-Fructose 1,6-bisphosphate <=> Glycerone phosphate + D-Glyceraldehyde 3-phosphate (R01068, EC 4.1.2.13). Catalysed by fructose-bisphosphate aldolase, class I: ALDOB (109563303), ALDOC (109574465), ALDOA (109578462).
Step 5: Glycerone phosphate <=> D-Glyceraldehyde 3-phosphate. D-Glyceraldehyde 3-phosphate <=> Glycerone phosphate (R01015, EC 5.3.1.1). Catalysed by triosephosphate isomerase (TIM): TPI1 (109558916).
Step 6: D-Glyceraldehyde 3-phosphate <=> 3-Phospho-D-glyceroyl phosphate. D-Glyceraldehyde 3-phosphate + Orthophosphate + NAD+ <=> 3-Phospho-D-glyceroyl phosphate + NADH + H+ (R01061, EC 1.2.1.12). Catalysed by glyceraldehyde 3-phosphate dehydrogenase (phosphorylating): GAPDH (109558933), 109559721; glyceraldehyde-3-phosphate dehydrogenase (phosphorylating), spermatogenic: GAPDHS (109572421).
Step 7: 3-Phospho-D-glyceroyl phosphate <=> 3-Phospho-D-glycerate. ATP + 3-Phospho-D-glycerate <=> ADP + 3-Phospho-D-glyceroyl phosphate (R01512, EC 2.7.2.3). Catalysed by phosphoglycerate kinase: PGK2 (109576797).
Step 8: 3-Phospho-D-glycerate <=> 2-Phospho-D-glycerate. 2-Phospho-D-glycerate <=> 3-Phospho-D-glycerate (R01518, EC 5.4.2.11). Catalysed by 2,3-bisphosphoglycerate-dependent phosphoglycerate mutase: PGAM1 (109553097), 109562951, PGAM2 (109576180); bisphosphoglycerate/phosphoglycerate mutase: BPGM (109557654).
Step 9: 2-Phospho-D-glycerate <=> Phosphoenolpyruvate. 2-Phospho-D-glycerate <=> Phosphoenolpyruvate + H2O (R00658, EC 4.2.1.11). Catalysed by enolase 1/2/3: ENO2 (109558913), ENO1 (109570481), ENO3 (109573780); enolase 4: ENO4 (109553039).
Step 10: Phosphoenolpyruvate => Pyruvate. ATP + Pyruvate <=> ADP + Phosphoenolpyruvate (R00200, EC 2.7.1.40). Catalysed by pyruvate kinase: PKM (109564738); pyruvate kinase isozymes R/L: PKLR (109553613).

[Gluconeogenesis, oxaloacetate => fructose-6P (module M00003, complete in this genome)]
Step 1: Oxaloacetate => Phosphoenolpyruvate. GTP + Oxaloacetate <=> GDP + Phosphoenolpyruvate + CO2 (R00431, EC 4.1.1.32). Catalysed by phosphoenolpyruvate carboxykinase (GTP): PCK2 (109564787), PCK1 (109567303). Alternatively: ITP + Oxaloacetate <=> IDP + Phosphoenolpyruvate + CO2 (R00726, EC 4.1.1.32). Catalysed by phosphoenolpyruvate carboxykinase (GTP): PCK2, PCK1.
Step 2: Phosphoenolpyruvate <=> 2-Phospho-D-glycerate. Reaction R00658 (ENO2, ENO1, ENO3, ENO4), as in step 9 of module M00001.
Step 3: 2-Phospho-D-glycerate <=> 3-Phospho-D-glycerate. Reaction R01518 (PGAM1, 109562951, PGAM2, BPGM), as in step 8 of module M00001.
Step 4: 3-Phospho-D-glycerate <=> 3-Phospho-D-glyceroyl phosphate. Reaction R01512 (PGK2), as in step 7 of module M00001.
Step 5: 3-Phospho-D-glyceroyl phosphate <=> D-Glyceraldehyde 3-phosphate. Reaction R01061 (GAPDH, 109559721, GAPDHS), as in step 6 of module M00001.
Step 6: D-Glyceraldehyde 3-phosphate <=> Glycerone phosphate. Reaction R01015 (TPI1), as in step 5 of module M00001.
Step 7: Glycerone phosphate + D-Glyceraldehyde 3-phosphate <=> D-Fructose 1,6-bisphosphate. Reaction R01068 (ALDOB, ALDOC, ALDOA), as in step 4 of module M00001.
Step 8: D-Fructose 1,6-bisphosphate => D-Fructose 6-phosphate. D-Fructose 1,6-bisphosphate + H2O <=> D-Fructose 6-phosphate + Orthophosphate (R00762, EC 3.1.3.11). Catalysed by fructose-1,6-bisphosphatase I: FBP2 (109563232), FBP1 (109563233).

[Pyruvate oxidation, pyruvate => acetyl-CoA (module M00307, complete in this genome)]
Step 1: Pyruvate + Thiamin diphosphate => 2-(alpha-Hydroxyethyl)thiamine diphosphate. Pyruvate + Thiamin diphosphate <=> 2-(alpha-Hydroxyethyl)thiamine diphosphate + CO2 (R00014, EC 1.2.4.1). Catalysed by pyruvate dehydrogenase E1 component subunit alpha: PDHA1 (109555177), PDHA2 (109560127); pyruvate dehydrogenase E1 component subunit beta: PDHB (109576340).
Step 2: 2-(alpha-Hydroxyethyl)thiamine diphosphate + Enzyme N6-(lipoyl)lysine <=> [Dihydrolipoyllysine-residue acetyltransferase] S-acetyldihydrolipoyllysine + Thiamin diphosphate (R03270, EC 1.2.4.1). Catalysed by pyruvate dehydrogenase E1 component subunit alpha: PDHA1, PDHA2; pyruvate dehydrogenase E1 component subunit beta: PDHB.
Step 3: [Dihydrolipoyllysine-residue acetyltransferase] S-acetyldihydrolipoyllysine <=> Acetyl-CoA + Enzyme N6-(dihydrolipoyl)lysine. Acetyl-CoA + Enzyme N6-(dihydrolipoyl)lysine <=> CoA + [Dihydrolipoyllysine-residue acetyltransferase] S-acetyldihydrolipoyllysine (R02569, EC 2.3.1.12). Catalysed by pyruvate dehydrogenase E2 component (dihydrolipoyllysine-residue acetyltransferase): DLAT (109569568).
* Alternative to steps 1-3: Pyruvate => Acetyl-CoA. Pyruvate + CoA + NAD+ <=> Acetyl-CoA + CO2 + NADH + H+ (R00209, EC 1.2.1.104). Catalysed by pyruvate dehydrogenase E1 component subunit alpha: PDHA1, PDHA2; pyruvate dehydrogenase E1 component subunit beta: PDHB; dihydrolipoyl dehydrogenase: DLD (109557392); pyruvate dehydrogenase E2 component (dihydrolipoyllysine-residue acetyltransferase): DLAT.
Step 4: Enzyme N6-(dihydrolipoyl)lysine <=> Enzyme N6-(lipoyl)lysine. Enzyme N6-(dihydrolipoyl)lysine + NAD+ <=> Enzyme N6-(lipoyl)lysine + NADH + H+ (R07618, EC 1.8.1.4). Catalysed by dihydrolipoyl dehydrogenase: DLD.

[Further reactions]
* alpha-D-Glucose <=> beta-D-Glucose (R01602, EC 5.1.3.3). Catalysed by aldose 1-epimerase: GALM (109565996).
* beta-D-Glucose => beta-D-Glucose 6-phosphate. ATP + beta-D-Glucose <=> ADP + beta-D-Glucose 6-phosphate (R01600, EC 2.7.1.1, 2.7.1.2). Catalysed by hexokinase: HKDC1, HK1, HK3, 109565473, HK2; glucokinase: GCK.
* beta-D-Glucose <=> beta-D-Glucose 6-phosphate. beta-D-Glucose + ADP <=> beta-D-Glucose 6-phosphate + AMP (R09086, EC 2.7.1.147). Catalysed by ADP-dependent glucokinase: ADPGK.
* alpha-D-Glucose 6-phosphate => alpha-D-Glucose. alpha-D-Glucose 6-phosphate + H2O <=> alpha-D-Glucose + Orthophosphate (R01788, EC 3.1.3.9). Catalysed by glucose-6-phosphatase: G6PC3 (109573874), G6PC1 (109574284), G6PC2 (109576447).
* alpha-D-Glucose 6-phosphate <=> beta-D-Glucose 6-phosphate (R02739, EC 5.3.1.9). Catalysed by glucose-6-phosphate isomerase: GPI.
* alpha-D-Glucose 6-phosphate <=> beta-D-Fructose 6-phosphate (R02740, EC 5.3.1.9). Catalysed by glucose-6-phosphate isomerase: GPI.
* 3-Phospho-D-glyceroyl phosphate <=> 2,3-Bisphospho-D-glycerate (R01662, EC 5.4.2.4). Catalysed by bisphosphoglycerate/phosphoglycerate mutase: BPGM.
* 2,3-Bisphospho-D-glycerate <=> 3-Phospho-D-glycerate. 2,3-Bisphospho-D-glycerate + Protein histidine <=> 3-Phospho-D-glycerate + Protein N(tau)-phospho-L-histidine (R01516, EC 5.4.2.11). Catalysed by bisphosphoglycerate/phosphoglycerate mutase: BPGM.
* 2,3-Bisphospho-D-glycerate => 2-Phospho-D-glycerate. 2,3-Bisphospho-D-glycerate + H2O <=> 2-Phospho-D-glycerate + Orthophosphate (R09532, EC 3.1.3.80). Catalysed by multiple inositol-polyphosphate phosphatase / 2,3-bisphosphoglycerate 3-phosphatase: MINPP1 (109553098).
* Acetate => Acetyl-CoA. ATP + Acetate + CoA <=> AMP + Diphosphate + Acetyl-CoA (R00235, EC 6.2.1.1). Catalysed by acetyl-CoA synthetase: ACSS2 (109567392), ACSS1 (109568061).
* Acetaldehyde <=> Acetate. Acetaldehyde + NAD+ + H2O <=> Acetate + NADH + H+ (R00710, EC 1.2.1.3). Catalysed by aldehyde dehydrogenase (NAD+): ALDH1B1 (109563056), ALDH2 (109571183), ALDH3A2 (109573685); aldehyde dehydrogenase family 9 member A1: ALDH9A1 (109577815); aldehyde dehydrogenase family 7 member A1: ALDH7A1 (109561847).
* Acetaldehyde <=> Acetate. Acetaldehyde + NADP+ + H2O <=> Acetate + NADPH + H+ (R00711, EC 1.2.1.5). Catalysed by aldehyde dehydrogenase (NAD(P)+): ALDH3B1 (109554323), 109554325, ALDH3A1 (109573432).
* (S)-Lactate <=> Pyruvate. (S)-Lactate + NAD+ <=> Pyruvate + NADH + H+ (R00703, EC 1.1.1.27). Catalysed by L-lactate dehydrogenase: 109554446, 109554479, LDHB (109559596), LDHAL6B (109564076).
* Ethanol <=> Acetaldehyde. Ethanol + NADP+ <=> Acetaldehyde + NADPH + H+ (R00746, EC 1.1.1.2). Catalysed by alcohol dehydrogenase (NADP+): AKR1A1 (109556353).
* Ethanol <=> Acetaldehyde. Ethanol + NAD+ <=> Acetaldehyde + NADH + H+ (R00754, EC 1.1.1.1). Catalysed by S-(hydroxymethyl)glutathione dehydrogenase / alcohol dehydrogenase: ADH5 (109560322); alcohol dehydrogenase 1/7: ADH7 (109559989), ADH1C (109560316); alcohol dehydrogenase 6: ADH6 (109560320); alcohol dehydrogenase 4: ADH4 (109560321).
* D-Glucose 1-phosphate <=> alpha-D-Glucose 6-phosphate (R00959, EC 5.4.2.2). Catalysed by phosphoglucomutase: PGM1 (109556207); phosphoglucomutase / phosphopentomutase: PGM2 (109560393).

[Compounds on the reference map, across all species]
Pyruvate; Acetyl-CoA; D-Glucose; Acetate; Oxaloacetate; Thiamin diphosphate; Phosphoenolpyruvate; Acetaldehyde; D-Fructose 6-phosphate; D-Glucose 1-phosphate; Glycerone phosphate; D-Glyceraldehyde 3-phosphate; (S)-Lactate; 3-Phospho-D-glycerate; beta-D-Glucose; 3-Phospho-D-glyceroyl phosphate; alpha-D-Glucose; D-Fructose 1,6-bisphosphate; Ethanol; 2-Phospho-D-glycerate; alpha-D-Glucose 6-phosphate; 2,3-Bisphospho-D-glycerate; beta-D-Glucose 6-phosphate; Salicin; 2-(alpha-Hydroxyethyl)thiamine diphosphate; Arbutin; Arbutin 6-phosphate; Salicin 6-phosphate; Enzyme N6-(lipoyl)lysine; Enzyme N6-(dihydrolipoyl)lysine; [Dihydrolipoyllysine-residue acetyltransferase] S-acetyldihydrolipoyllysine

[Modules complete in this genome]
* Glycolysis, core module involving three-carbon compounds (M00002)
* Gluconeogenesis, oxaloacetate => fructose-6P (M00003)
* Glycolysis (Embden-Meyerhof pathway), glucose => pyruvate (M00001)
* Pyruvate oxidation, pyruvate => acetyl-CoA (M00307)

[Related pathways]
* Citrate cycle (TCA cycle); Pentose phosphate pathway; Starch and sucrose metabolism; Pyruvate metabolism; Propanoate metabolism
